Organism: Neotabrizicola shimadae N10, genome GCF_019623905.1 (Alphaproteobacteria); 15 of 15 orthologous groups of one pathway present.

- NuoB, NADH:ubiquinone oxidoreductase 20 kD subunit (chain B) or related Fe-S oxidoreductase (COG0377; EC 7.1.1.2): JO391_RS05790 (WP_220663281.1, 177 aa)
  a ubiquinone + NADH + 5 H(+)(in) = a ubiquinol + NAD(+) + 4 H(+)(out)
- NuoD, NADH:ubiquinone oxidoreductase 49 kD subunit (chain D) (COG0649; EC 7.1.1.2): JO391_RS05805 (WP_220664457.1, 413 aa)
  a ubiquinone + NADH + 5 H(+)(in) = a ubiquinol + NAD(+) + 4 H(+)(out)
- NuoK, NADH:ubiquinone oxidoreductase subunit 11 or 4L (chain K) (COG0713; EC 7.1.1.2): JO391_RS05885 (WP_220663319.1, 101 aa)
  a ubiquinone + NADH + 5 H(+)(in) = a ubiquinol + NAD(+) + 4 H(+)(out)
- NuoA, NADH:ubiquinone oxidoreductase subunit 3 (chain A) (COG0838; EC 7.1.1.2): JO391_RS05785 (WP_220663279.1, 121 aa)
  a ubiquinone + NADH + 5 H(+)(in) = a ubiquinol + NAD(+) + 4 H(+)(out)
- NuoJ, NADH:ubiquinone oxidoreductase subunit 6 (chain J) (COG0839; EC 7.1.1.2): JO391_RS05875 (WP_220663315.1, 204 aa)
  a ubiquinone + NADH + 5 H(+)(in) = a ubiquinol + NAD(+) + 4 H(+)(out)
- NuoC, NADH:ubiquinone oxidoreductase 27 kD subunit (chain C) (COG0852; EC 7.1.1.2): JO391_RS05795 (WP_220663283.1, 203 aa)
  a ubiquinone + NADH + 5 H(+)(in) = a ubiquinol + NAD(+) + 4 H(+)(out)
- NuoH, NADH:ubiquinone oxidoreductase subunit 1 (chain H) (COG1005; EC 7.1.1.2): JO391_RS05860 (WP_220663308.1, 345 aa)
  a ubiquinone + NADH + 5 H(+)(in) = a ubiquinol + NAD(+) + 4 H(+)(out)
- NuoN, NADH:ubiquinone oxidoreductase subunit 2 (chain N) (COG1007; EC 7.1.1.2): JO391_RS05900 (WP_220663325.1, 477 aa)
  a ubiquinone + NADH + 5 H(+)(in) = a ubiquinol + NAD(+) + 4 H(+)(out)
- NuoM, NADH:ubiquinone oxidoreductase subunit 4 (chain M) (COG1008; EC 7.1.1.2): JO391_RS05895 (WP_220663323.1, 512 aa)
  a ubiquinone + NADH + 5 H(+)(in) = a ubiquinol + NAD(+) + 4 H(+)(out)
- NuoL, Membrane H+-translocase/NADH:ubiquinone oxidoreductase subunit 5 (chain L)/Multisubunit Na+/H+ antiporter, MnhA subunit (COG1009; EC 7.1.1.2): JO391_RS05890 (WP_220663321.1, 743 aa), JO391_RS10325 (WP_220660414.1, 946 aa), JO391_RS16575 (WP_220661546.1, 517 aa)
  a ubiquinone + NADH + 5 H(+)(in) = a ubiquinol + NAD(+) + 4 H(+)(out)
- NuoG, NADH dehydrogenase/NADH:ubiquinone oxidoreductase 75 kD subunit (chain G) (COG1034; EC 7.1.1.2): JO391_RS05850 (WP_220663304.1, 674 aa)
  a ubiquinone + NADH + 5 H(+)(in) = a ubiquinol + NAD(+) + 4 H(+)(out)
- NuoI, Formate hydrogenlyase subunit 6/NADH:ubiquinone oxidoreductase 23 kD subunit (chain I) (COG1143; EC 7.1.1.2): JO391_RS05865 (WP_220663310.1, 164 aa)
  a ubiquinone + NADH + 5 H(+)(in) = a ubiquinol + NAD(+) + 4 H(+)(out)
- NuoF, NADH:ubiquinone oxidoreductase, NADH-binding 51 kD subunit (chain F) (COG1894; EC 7.1.1.2): JO391_RS01715 (WP_220662495.1, 508 aa), JO391_RS05825 (WP_220663293.1, 431 aa)
  a ubiquinone + NADH + 5 H(+)(in) = a ubiquinol + NAD(+) + 4 H(+)(out)
- NuoE, NADH:ubiquinone oxidoreductase 24 kD subunit (chain E) (COG1905; EC 7.1.1.2): JO391_RS01720 (WP_220662496.1, 154 aa), JO391_RS05815 (WP_220663289.1, 379 aa)
  a ubiquinone + NADH + 5 H(+)(in) = a ubiquinol + NAD(+) + 4 H(+)(out)
- NDUFA12, NADH:ubiquinone oxidoreductase NDUFA12 subunit (Leigh syndrome) (COG3761): JO391_RS07565 (WP_220663840.1, 124 aa)

Pathway or system: NADH dehydrogenase.
